Organism: Solanum tuberosum
Source: MapMan bin assignment (PLAZA 5.0)

Genes assigned to this bin (4):
- LOC102601673 (pyrophosphate--fructose 6-phosphate 1-phosphotransferase subunit alpha)
- LOC102604450 (pyrophosphate--fructose 6-phosphate 1-phosphotransferase subunit beta-like)
- PFP-ALPHA (pyrophosphate-fructose 6-phosphate 1-phosphotransferase alpha-subunit)
- PFP-BETA (pyrophosphate-fructose 6-phosphate 1-phosphotransferase beta-subunit)

MapMan bin: Cellular respiration > glycolysis > cytosolic glycolysis > phosphofructokinase activities > pyrophosphate-dependent phosphofructokinase
Identifier: 2.1.1.1.2
Parent bin: Cellular respiration > glycolysis > cytosolic glycolysis > phosphofructokinase activities
